# Butanoate metabolism - Lactobacillus acidophilus La-14
KEGG pathway lad00650
Organism: Lactobacillus acidophilus La-14 (Prokaryotes > Bacteria > Bacilli > Lactobacillus)
Projected from a reference pathway through KEGG orthologs, so not all of it need apply to this organism.
Class: Metabolism > Carbohydrate metabolism

## Reactions
Acetyl-CoA <=> Acetoacetyl-CoA. 2 Acetyl-CoA <=> CoA + Acetoacetyl-CoA (R00238, EC 2.3.1.9). Catalysed by acetyl-CoA C-acetyltransferase: LA14_0655.
Acetoacetyl-CoA + Acetyl-CoA => (S)-3-Hydroxy-3-methylglutaryl-CoA. (S)-3-Hydroxy-3-methylglutaryl-CoA + CoA <=> Acetyl-CoA + H2O + Acetoacetyl-CoA (R01978, EC 2.3.3.10). Catalysed by hydroxymethylglutaryl-CoA synthase: LA14_0657.
Succinate semialdehyde => Succinate. Succinate semialdehyde + NAD+ + H2O <=> Succinate + NADH + H+ (R00713, EC 1.2.1.16). Catalysed by succinate-semialdehyde dehydrogenase / glutarate-semialdehyde dehydrogenase: LA14_1631.
Succinate semialdehyde => Succinate. Succinate semialdehyde + NADP+ + H2O <=> Succinate + NADPH + H+ (R00714, EC 1.2.1.16, 1.2.1.79). Catalysed by succinate-semialdehyde dehydrogenase / glutarate-semialdehyde dehydrogenase: LA14_1631.
Butanal => Butanoyl-CoA. Butanal + CoA + NAD+ <=> Butanoyl-CoA + NADH + H+ (R01172, EC 1.2.1.10). Catalysed by acetaldehyde dehydrogenase / alcohol dehydrogenase: Alcohol dehydrogenase (LA14_0489).
